adenosine nucleotides degradation I

Organism: Helianthus annuus
Source: SunflowerCyc enzyme list, placed on PMN pathways by enzyme name (computationally predicted pathway/genome database)

Reactions in order:
1. H+ + AMP + H2O => IMP + ammonium (EC 3.5.4.17, 3.5.4.6; AMP-DEAMINASE-RXN)
   enzyme: AMP deaminase, encoded by HanXRQChr09g0270781, HanXRQChr13g0406591, HanXRQChr17g0544451, HanXRQChr10g0294081
2. IMP + H2O + NAD+ <=> XMP + NADH + H+ (EC 1.1.1.205; IMP-DEHYDROG-RXN)
   enzyme: inosine 5'-monophosphate dehydrogenase, encoded by HanXRQChr13g0420911, HanXRQChr14g0433351
3. XMP + H2O => xanthosine + phosphate (EC 3.1.3.5; XMPXAN-RXN)
   no enzyme is linked to this step in the database
4. xanthosine + H2O => D-ribofuranose + xanthine (EC 3.2.2.1; RXN0-363)
   no enzyme is linked to this step in the database
5. IMP + H2O => inosine + phosphate (EC 3.1.3.99, 3.1.3.5; RXN-7607)
   no enzyme is linked to this step in the database
   follows step 1
6. inosine + H2O => D-ribofuranose + hypoxanthine (EC 3.2.2.2; INOSINE-NUCLEOSIDASE-RXN)
   enzyme: inosine nucleosidase, encoded by HanXRQChr10g0294301, HanXRQChr07g0196871, HanXRQChr05g0134781, HanXRQChr05g0134791, HanXRQChr05g0134641, HanXRQChr05g0134651, HanXRQChr13g0411181, HanXRQChr13g0411511, HanXRQChr14g0436811, HanXRQChr06g0180191, HanXRQChr03g0081761, HanXRQChr03g0081741, HanXRQChr03g0081721, HanXRQChr03g0081771, HanXRQChr11g0351441
7. hypoxanthine + NAD+ + H2O => xanthine + NADH + H+ (EC 1.17.1.4; RXN-7682)
   no enzyme is linked to this step in the database
8. xanthine + NAD+ + H2O <=> urate + NADH + H+ (EC 1.17.1.4; RXN0-901)
   enzyme: xanthine:NAD+ oxidoreductase, encoded by HanXRQChr07g0197511
   follows step 4

Genes (22): HanXRQChr09g0270781, HanXRQChr13g0406591, HanXRQChr17g0544451, HanXRQChr10g0294081, HanXRQChr13g0420911, HanXRQChr14g0433351, HanXRQChr10g0294301, HanXRQChr07g0196871, HanXRQChr05g0134781, HanXRQChr05g0134791, HanXRQChr05g0134641, HanXRQChr05g0134651, HanXRQChr13g0411181, HanXRQChr13g0411511, HanXRQChr14g0436811, HanXRQChr06g0180191, HanXRQChr03g0081761, HanXRQChr03g0081741, HanXRQChr03g0081721, HanXRQChr03g0081771, HanXRQChr11g0351441, HanXRQChr07g0197511

Identifier: PWY-6596
Synonyms: purine nucleotide catabolism
Pathway class: Adenosine Nucleotide Degradation
Part of: purine nucleotides degradation I (plants)
Evidence in the reference record: computational

Summary (from the reference record of this pathway):
General Background The distinction between nucleoside degradation and salvage is not always straight forward. A general rule is that degradation pathways start with the nucleotide forms and convert them to simpler forms, eventually leading to complete mineralization, while salvage pathways start with either the nucleoside or the free base form, and convert those to the nucleotide forms. Nucleotide recycling is achieved by a combination of both types - a nucleotide is partially degraded via a degradation pathway, but the products are shuttled into a salvage pathway rather then towrds complete mineralization. About This Pathway In most plants, purine nucleotides are completely degraded to CO2 and ammonia via the ureides S-allantoin and allantoate. This degradation proceeds via the intermediates xanthine and urate. The initial step of AMP degradation is the conversion of AMP to IMP, which is converted to xanthine in two alternative routes, via xanthosine or hypoxanthine. The product of this pathway, urate, is converted to to S-allantoin as described in urate degradation to allantoin. The plant pathway is very similar to that found in mammals. However, mammals do not have the enzyme guanosine deaminase (EC 3.5.4.15) [PMID 14725335] (see purine nucleotides degradation II (aerobic)).
